A KEGG organism pathway
Organism: Methylomagnum ishizawai (Prokaryotes > Bacteria > other Gammaproteobacteria > Methylomagnum)
The steps and any description are KEGG's general ones. This genome's genes are matched to them by orthology.

[Reaction sequence 1 (genes listed for only part of it)]
1. UDP-N-acetyl-alpha-D-glucosamine => UDP-3-O-(3-hydroxytetradecanoyl)-N-acetylglucosamine. (3R)-3-Hydroxytetradecanoyl-[acyl-carrier protein] + UDP-N-acetyl-alpha-D-glucosamine <=> Acyl-carrier protein + UDP-3-O-(3-hydroxytetradecanoyl)-N-acetylglucosamine (R04567, EC 2.3.1.129). Catalysed by UDP-N-acetylglucosamine acyltransferase: lpxA_1 (MishRS11D_16230), lpxA_2 (MishRS11D_18820).
2. UDP-3-O-(3-hydroxytetradecanoyl)-N-acetylglucosamine => UDP-3-O-(3-hydroxytetradecanoyl)-D-glucosamine. UDP-3-O-(3-hydroxytetradecanoyl)-N-acetylglucosamine + H2O <=> UDP-3-O-(3-hydroxytetradecanoyl)-D-glucosamine + Acetate (R04587, EC 3.5.1.108). Catalysed by UDP-3-O-[3-hydroxymyristoyl] N-acetylglucosamine deacetylase: lpxC (MishRS11D_06290).
3. UDP-3-O-(3-hydroxytetradecanoyl)-D-glucosamine => UDP-2,3-bis(3-hydroxytetradecanoyl)glucosamine. UDP-3-O-(3-hydroxytetradecanoyl)-D-glucosamine + (3R)-3-Hydroxytetradecanoyl-[acyl-carrier protein] <=> UDP-2,3-bis(3-hydroxytetradecanoyl)glucosamine + Acyl-carrier protein (R04550, EC 2.3.1.191). Catalysed by UDP-3-O-[3-hydroxymyristoyl] glucosamine N-acyltransferase: lpxD (MishRS11D_38960).
4. UDP-2,3-bis(3-hydroxytetradecanoyl)glucosamine => Lipid X. UDP-2,3-bis(3-hydroxytetradecanoyl)glucosamine + H2O <=> UMP + Lipid X (R04549, EC 3.6.1.54). Catalysed by UDP-2,3-diacylglucosamine hydrolase: lpxH (MishRS11D_11490).
5. UDP-2,3-bis(3-hydroxytetradecanoyl)glucosamine + Lipid X => Lipid A disaccharide. UDP-2,3-bis(3-hydroxytetradecanoyl)glucosamine + Lipid X <=> UDP + Lipid A disaccharide (R04606, EC 2.4.1.182). Catalysed by lipid-A-disaccharide synthase: lpxB (MishRS11D_18850).
6. Lipid A disaccharide => 2,3,2'3'-Tetrakis(3-hydroxytetradecanoyl)-D-glucosaminyl-1,6-beta-D-glucosamine 1,4'-bisphosphate. ATP + Lipid A disaccharide <=> ADP + 2,3,2'3'-Tetrakis(3-hydroxytetradecanoyl)-D-glucosaminyl-1,6-beta-D-glucosamine 1,4'-bisphosphate (R04657, EC 2.7.1.130). Catalysed by tetraacyldisaccharide 4'-kinase: lpxK (MishRS11D_16310).
7. 2,3,2'3'-Tetrakis(3-hydroxytetradecanoyl)-D-glucosaminyl-1,6-beta-D-glucosamine 1,4'-bisphosphate => 3-Deoxy-D-manno-octulosonyl-lipid IV(A). 2,3,2'3'-Tetrakis(3-hydroxytetradecanoyl)-D-glucosaminyl-1,6-beta-D-glucosamine 1,4'-bisphosphate + CMP-3-deoxy-D-manno-octulosonate <=> 3-Deoxy-D-manno-octulosonyl-lipid IV(A) + CMP (R04658, EC 2.4.99.12). Catalysed by 3-deoxy-D-manno-octulosonic-acid transferase: waaA (MishRS11D_23100).
8. 3-Deoxy-D-manno-octulosonyl-lipid IV(A) => KDO2-lipid IVA. 3-Deoxy-D-manno-octulosonyl-lipid IV(A) + CMP-3-deoxy-D-manno-octulosonate <=> KDO2-lipid IVA + CMP (R05074, EC 2.4.99.13). Catalysed by 3-deoxy-D-manno-octulosonic-acid transferase: waaA.
9. KDO2-lipid IVA => Lauroyl-KDO2-lipid IV(A). Reaction R05146. No gene is listed for this step.
10. Lauroyl-KDO2-lipid IV(A) => KDO2-lipid A. Reaction R05075. No gene is listed for this step.

[Further reactions]
D-Arabinose 5-phosphate => 3-Deoxy-D-manno-octulosonate 8-phosphate. 3-Deoxy-D-manno-octulosonate 8-phosphate + Orthophosphate <=> Phosphoenolpyruvate + D-Arabinose 5-phosphate + H2O (R03254, EC 2.5.1.55). Catalysed by 2-dehydro-3-deoxyphosphooctonate aldolase (KDO 8-P synthase): kdsA (MishRS11D_13530).
3-Deoxy-D-manno-octulosonate 8-phosphate => 3-Deoxy-D-manno-octulosonate. 3-Deoxy-D-manno-octulosonate 8-phosphate + H2O <=> 3-Deoxy-D-manno-octulosonate + Orthophosphate (R03350, EC 3.1.3.45). Catalysed by 3-deoxy-D-manno-octulosonate 8-phosphate phosphatase (KDO 8-P phosphatase): MishRS11D_31290, MishRS11D_42590.
3-Deoxy-D-manno-octulosonate => CMP-3-deoxy-D-manno-octulosonate. CTP + 3-Deoxy-D-manno-octulosonate <=> Diphosphate + CMP-3-deoxy-D-manno-octulosonate (R03351, EC 2.7.7.38). Catalysed by 3-deoxy-manno-octulosonate cytidylyltransferase (CMP-KDO synthetase): kdsB (MishRS11D_16290).
Sedoheptulose 7-phosphate <=> D-glycero-beta-D-manno-Heptose 7-phosphate (R05645, EC 5.3.1.28). Catalysed by D-sedoheptulose 7-phosphate isomerase: gmhA1 (MishRS11D_00760), gmhA (MishRS11D_19310).
D-glycero-beta-D-manno-Heptose 7-phosphate => D-glycero-beta-D-manno-Heptose 1,7-bisphosphate. ATP + D-glycero-beta-D-manno-Heptose 7-phosphate <=> ADP + D-glycero-beta-D-manno-Heptose 1,7-bisphosphate (R05646, EC 2.7.1.167). Catalysed by D-beta-D-heptose 7-phosphate kinase / D-beta-D-heptose 1-phosphate adenosyltransferase: hldE_1 (MishRS11D_00750), hldE_2 (MishRS11D_16880).
D-glycero-beta-D-manno-Heptose 1,7-bisphosphate => D-glycero-beta-D-manno-Heptose 1-phosphate. D-glycero-beta-D-manno-Heptose 1,7-bisphosphate + H2O <=> D-glycero-beta-D-manno-Heptose 1-phosphate + Orthophosphate (R05647, EC 3.1.3.82). Catalysed by D-glycero-D-manno-heptose 1,7-bisphosphate phosphatase: MishRS11D_19600.
D-glycero-beta-D-manno-Heptose 1-phosphate => ADP-D-glycero-beta-D-manno-heptose. ATP + D-glycero-beta-D-manno-Heptose 1-phosphate <=> Diphosphate + ADP-D-glycero-beta-D-manno-heptose (R05644, EC 2.7.7.70). Catalysed by D-beta-D-heptose 7-phosphate kinase / D-beta-D-heptose 1-phosphate adenosyltransferase: hldE_1, hldE_2.
Sedoheptulose 7-phosphate <=> D-glycero-alpha-D-manno-Heptose 7-phosphate (R09769, EC 5.3.1.28). Catalysed by D-sedoheptulose 7-phosphate isomerase: gmhA1, gmhA.
D-glycero-alpha-D-manno-Heptose 1,7-bisphosphate => D-glycero-alpha-D-manno-Heptose 1-phosphate. D-glycero-alpha-D-manno-Heptose 1,7-bisphosphate + H2O <=> D-glycero-alpha-D-manno-Heptose 1-phosphate + Orthophosphate (R09771, EC 3.1.3.83). Catalysed by D-glycero-D-manno-heptose 1,7-bisphosphate phosphatase: MishRS11D_19600.
D-Arabinose 5-phosphate <=> D-Ribulose 5-phosphate (R01530, EC 5.3.1.13). Catalysed by arabinose-5-phosphate isomerase: kpsF (MishRS11D_31280).
3-Deoxy-D-manno-octulosonyl-lipid IV(A) + CMP-3-deoxy-D-manno-octulosonate <=> Di[3-deoxy-D-manno-octulosonyl]-lipid IV(A) + CMP (R06285, EC 2.4.99.13). Catalysed by 3-deoxy-D-manno-octulosonic-acid transferase: waaA.

[Other genes on the map]
waaC (MishRS11D_04260): heptosyltransferase I [K02841; EC 2.4.99.23]
MishRS11D_00740: glycosyl transferase [K02843; EC 2.4.99.24]

The pathway described above: Lipopolysaccharide biosynthesis - Methylomagnum ishizawai
KEGG pathway misz00540
Class: Metabolism > Glycan biosynthesis and metabolism
